Inositol phosphate metabolism - Shewanella rhizosphaerae
KEGG pathway srhs00562
Organism: Shewanella rhizosphaerae (Prokaryotes > Bacteria > other Gammaproteobacteria > Shewanella)
The steps and any description are KEGG's general ones. This genome's genes are matched to them by orthology.
Class: Metabolism > Carbohydrate metabolism

Reactions:
- 1D-myo-Inositol 3-phosphate => myo-Inositol. 1D-myo-Inositol 3-phosphate + H2O <=> myo-Inositol + Orthophosphate (R01187, EC 3.1.3.25). Catalysed by myo-inositol-1(or 4)-monophosphatase: suhB (K0I63_12025).
- Inositol 1-phosphate => myo-Inositol. Inositol 1-phosphate + H2O <=> myo-Inositol + Orthophosphate (R01185, EC 3.1.3.25). Catalysed by myo-inositol-1(or 4)-monophosphatase: suhB.
- 3-Oxopropanoate => Acetyl-CoA. 3-Oxopropanoate + CoA + NAD+ <=> Acetyl-CoA + CO2 + NADH + H+ (R00705, EC 1.2.1.18, 1.2.1.27). Catalysed by malonate-semialdehyde dehydrogenase (acetylating) / methylmalonate-semialdehyde dehydrogenase: K0I63_04965, K0I63_08540.
- 3-Oxopropanoate => Acetyl-CoA. 3-Oxopropanoate + CoA + NADP+ <=> Acetyl-CoA + CO2 + NADPH + H+ (R00706, EC 1.2.1.18). Catalysed by malonate-semialdehyde dehydrogenase (acetylating) / methylmalonate-semialdehyde dehydrogenase: K0I63_04965, K0I63_08540.
- Glycerone phosphate => D-Glyceraldehyde 3-phosphate. D-Glyceraldehyde 3-phosphate <=> Glycerone phosphate (R01015, EC 5.3.1.1). Catalysed by triosephosphate isomerase (TIM): tpiA (K0I63_14650).
- myo-Inositol 4-phosphate => myo-Inositol. myo-Inositol 4-phosphate + H2O <=> myo-Inositol + Orthophosphate (R01186, EC 3.1.3.25). Catalysed by myo-inositol-1(or 4)-monophosphatase: suhB.
